A KEGG organism pathway
Organism: Cyclobacterium marinum (Prokaryotes > Bacteria > Bacteroidota > Cyclobacterium)
The steps and any description are KEGG's general ones. This genome's genes are matched to them by orthology.

Reactions
* 4-Amino-5-hydroxymethyl-2-methylpyrimidine diphosphate + 2-(2-Carboxy-4-methylthiazol-5-yl)ethyl phosphate => Thiamin monophosphate. 4-Amino-5-hydroxymethyl-2-methylpyrimidine diphosphate + 2-(2-Carboxy-4-methylthiazol-5-yl)ethyl phosphate <=> Thiamin monophosphate + Diphosphate + CO2 (R10712, EC 2.5.1.3). Catalysed by thiamine-phosphate pyrophosphorylase: Cycma_3586.
* Thiamin monophosphate => Thiamin diphosphate. ATP + Thiamin monophosphate <=> ADP + Thiamin diphosphate (R00617, EC 2.7.4.16). Catalysed by thiamine-monophosphate kinase: Cycma_2783.
* Glycine => Iminoglycine. Glycine + Oxygen <=> Iminoglycine + Hydrogen peroxide (R07463, EC 1.4.3.19). Catalysed by glycine oxidase: Cycma_0481.
* Thiamin monophosphate => Thiamine. Thiamin monophosphate + H2O <=> Thiamine + Orthophosphate (R02135, EC 3.1.3.1, 3.1.3.100). Catalysed by alkaline phosphatase: Cycma_3807; ribosome biogenesis GTPase / thiamine phosphate phosphatase: Cycma_1877.
* 4-Amino-5-hydroxymethyl-2-methylpyrimidine diphosphate + 4-Methyl-5-(2-phosphooxyethyl)thiazole => Thiamin monophosphate. 4-Amino-5-hydroxymethyl-2-methylpyrimidine diphosphate + 4-Methyl-5-(2-phosphooxyethyl)thiazole <=> Diphosphate + Thiamin monophosphate (R03223, EC 2.5.1.3). Catalysed by thiamine-phosphate pyrophosphorylase: Cycma_3586.
* Thiamin diphosphate => Thiamin monophosphate. Thiamin diphosphate + H2O <=> Thiamin monophosphate + Orthophosphate (R00615, EC 3.6.1.-). Catalysed by ribosome biogenesis GTPase / thiamine phosphate phosphatase: Cycma_1877.
* Thiamin diphosphate => Thiamin triphosphate. Thiamin diphosphate + ADP <=> Thiamin triphosphate + AMP (R11319, EC 2.7.4.3). Catalysed by adenylate kinase: Cycma_1070.
* D-Glyceraldehyde 3-phosphate + Pyruvate => 1-Deoxy-D-xylulose 5-phosphate. Pyruvate + D-Glyceraldehyde 3-phosphate <=> 1-Deoxy-D-xylulose 5-phosphate + CO2 (R05636, EC 2.2.1.7). Catalysed by 1-deoxy-D-xylulose-5-phosphate synthase: Cycma_1667.
* [Enzyme]-cysteine + L-Cysteine => [Enzyme]-S-sulfanylcysteine. [Enzyme]-cysteine + L-Cysteine <=> [Enzyme]-S-sulfanylcysteine + L-Alanine (R07460, EC 2.8.1.7). Catalysed by cysteine desulfurase: Cycma_1089, Cycma_4795.

Name of this pathway: Thiamine metabolism - Cyclobacterium marinum
KEGG pathway cmr00730
Class: Metabolism > Metabolism of cofactors and vitamins
